Malonyl-CoA biosynthesis in Limimaricola hongkongensis DSM 17492

Class: Lipid metabolism. Proteins placed by automatic annotation (unreviewed entries).

Sub-pathway: malonyl-CoA from acetyl-CoA
Step 1 of 1: biotin carboxylase (EC 6.3.4.14). Genes: Lokhon_03024 (A0A017HAH1)
  N(6)-biotinyl-L-lysyl-[protein] + hydrogencarbonate + ATP = N(6)-carboxybiotinyl-L-lysyl-[protein] + ADP + phosphate + H(+) [RHEA:13501]
Step 1 of 1: acetyl-CoA carboxytransferase (EC 2.1.3.15). Genes: accA (Lokhon_02106, A0A017HE47), accD (Lokhon_00865, A0A017HG89)
  N(6)-carboxybiotinyl-L-lysyl-[protein] + acetyl-CoA = N(6)-biotinyl-L-lysyl-[protein] + malonyl-CoA [RHEA:54728]
